A KEGG organism pathway
Organism: Clostridium ljungdahlii (Prokaryotes > Bacteria > Clostridia > Clostridium)
Derived from the reference map by orthology, which does not show that the pathway is active here.

Genes
CLJU_c19140: predicted exonuclease [K02342; EC 2.7.7.7]
CLJU_c36230: putative exonuclease with a BRCT domain [K02342; EC 2.7.7.7]
CLJU_c36410: predicted DNA polymerase III [K02342; EC 2.7.7.7]
dnaE (CLJU_c03240): DNA polymerase III, alpha subunit [K02337; EC 2.7.7.7]
polC (CLJU_c30690): DNA polymerase III [K03763; EC 2.7.7.7]
dnaX (CLJU_c00850): DNA polymerase III subunit gamma/tau [K02343; EC 2.7.7.7]
CLJU_c01410: DNA polymerase related protein [K02341; EC 2.7.7.7]
CLJU_c07890: DNA polymerase III, delta subunit [K02340; EC 2.7.7.7]
dnaN (CLJU_c00020): DNA polymerase III, beta chain [K02338; EC 2.7.7.7]
CLJU_c42710: predicted DNA helicase [K02314; EC 5.6.2.3]
dnaG (CLJU_c08210): predicted DNA primase [K02316; EC 2.7.7.101]
ssb1 (CLJU_c10150): single-stranded DNA-binding protein [K03111]
ssb3 (CLJU_c42780): predicted single-strand binding protein [K03111]
CLJU_c12960: predicted ribonuclease HII [K03470; EC 3.1.26.4]
polA (CLJU_c33610): DNA polymerase I [K02335; EC 2.7.7.7]
ligA (CLJU_c36970): DNA ligase [K01972; EC 6.5.1.2]

The pathway described above: DNA replication - Clostridium ljungdahlii
KEGG pathway clj03030
Class: Genetic Information Processing > Replication and repair
